A KEGG organism pathway
Organism: Streptomyces tendae (Prokaryotes > Bacteria > Actinomycetota > Streptomyces)
Derived from the reference map by orthology, which does not show that the pathway is active here.
Only part of this genome's gene assignments is listed here.

Genes:
  F3L20_14925: FAD-binding oxidoreductase [K00273; EC 1.4.3.3]
  F3L20_27225: hydroxymethylglutaryl-CoA lyase [K01640; EC 4.1.3.4]
  F3L20_17545: AMP-binding protein [K01897; EC 6.2.1.3]
  nudC (F3L20_05445): NAD+ diphosphatase [K03426; EC 3.6.1.22]
  F3L20_05565: catalase [K03781; EC 1.11.1.6]
  F3L20_17355: catalase [K03781; EC 1.11.1.6]
  F3L20_21290: catalase [K03781; EC 1.11.1.6]

This pathway is Peroxisome - Streptomyces tendae.
KEGG pathway stee04146
Class: Cellular Processes > Transport and catabolism
